Aminoacyl-tRNA biosynthesis - Desulfomonile tiedjei
KEGG pathway dti00970
Organism: Desulfomonile tiedjei (Prokaryotes > Bacteria > Thermodesulfobacteriota > Desulfomonile)
Genes are placed on KEGG's reference pathway by orthology. The organism may not use every step.
Class: Genetic Information Processing > Translation

Reactions
  L-Glutamate => L-Glutamyl-tRNA(Glu). tRNA(Glu) + L-Glutamate + ATP <=> L-Glutamyl-tRNA(Glu) + Diphosphate + AMP (R05578, EC 6.1.1.17). Catalysed by glutamyl-tRNA synthetase: Desti_4874.

Other genes on the map
  Desti_2290: tRNA-OTHER [K14218]
  Desti_2309: tRNA-Ala [K14218]
  Desti_2780: tRNA-Ala [K14218]
  Desti_4792: tRNA-Ala [K14218]
  Desti_0252: tRNA-Arg [K14219]
  Desti_1006: tRNA-Arg [K14219]
  Desti_2050: tRNA-Arg [K14219]
  Desti_2086: tRNA-Arg [K14219]
  Desti_4376: tRNA-Arg [K14219]
  Desti_0578: tRNA-Asn [K14220]
  Desti_5108: tRNA-Asp [K14221]
  Desti_4974: tRNA-Cys [K14222]
  Desti_3061: tRNA-Gln [K14223]
  Desti_3267: tRNA-Gln [K14223]
  Desti_1964: tRNA-Glu [K14224]
  Desti_5228: tRNA-Glu [K14224]
  Desti_3570: tRNA-Gly [K14225]
  Desti_3720: tRNA-Gly [K14225]
  Desti_5243: tRNA-Gly [K14225]
  Desti_2087: tRNA-His [K14226]
  Desti_2781: tRNA-Ile [K14227]
  Desti_2353: tRNA-Leu [K14228]
  Desti_2738: tRNA-Leu [K14228]
  Desti_4256: tRNA-Leu [K14228]
  Desti_4700: tRNA-Leu [K14228]
  Desti_4749: tRNA-Leu [K14228]
  Desti_2486: tRNA-Lys [K14229]
  Desti_5229: tRNA-Lys [K14229]
  Desti_3618: tRNA-Met [K14230]
  Desti_4486: tRNA-Met [K14230]
  Desti_4603: tRNA-Met [K14230]
  Desti_2401: tRNA-Phe [K14231]
  Desti_2200: tRNA-Pro [K14232]
  Desti_3771: tRNA-Pro [K14232]
  Desti_5475: tRNA-Pro [K14232]
  Desti_2690: tRNA-Ser [K14233]
  Desti_2976: tRNA-Ser [K14233]
  Desti_3068: tRNA-Ser [K14233]
  Desti_3779: tRNA-Ser [K14233]
  Desti_4561: tRNA-Thr [K14234]
  Desti_5241: tRNA-Thr [K14234]
  Desti_5244: tRNA-Thr [K14234]
  Desti_5247: tRNA-Trp [K14235]
  Desti_5242: tRNA-Tyr [K14236]
  Desti_1147: tRNA-Val [K14237]
  Desti_3364: tRNA-Val [K14237]
  Desti_5107: tRNA-Val [K14237]
  Desti_2699: tRNA-Sec [K14238]
  Desti_2941: glutamyl-tRNA(Gln) and/or aspartyl-tRNA(Asn) amidotransferase,
  Desti_2942: glutamyl-tRNA(Gln) and/or aspartyl-tRNA(Asn) amidotransferase,
  Desti_2940: glutamyl-tRNA(Gln) and/or aspartyl-tRNA(Asn) amidotransferase,
